# O-Antigen nucleotide sugar biosynthesis - Streptomyces armeniacus
KEGG pathway sarm00541
Organism: Streptomyces armeniacus (Prokaryotes > Bacteria > Actinomycetota > Streptomyces)
Projected from a reference pathway through KEGG orthologs, so not all of it need apply to this organism.
Class: Metabolism > Glycan biosynthesis and metabolism

## GDP-L-Fuc biosynthesis, GDP-Man => GDP-L-Fuc (module M01016, complete in this genome)
1. GDP-mannose => GDP-4-dehydro-6-deoxy-D-mannose. GDP-mannose <=> GDP-4-dehydro-6-deoxy-D-mannose + H2O (R00888, EC 4.2.1.47). Catalysed by GDPmannose 4,6-dehydratase: gmd (DVA86_25850).
2. GDP-4-dehydro-6-deoxy-D-mannose => GDP-L-fucose. GDP-L-fucose + NADP+ <=> GDP-4-dehydro-6-deoxy-D-mannose + NADPH + H+ (R05692, EC 1.1.1.271). Catalysed by GDP-L-fucose synthase: DVA86_25845.

## dTDP-L-Rha biosynthesis, Glc-1P => dTDP-L-Rha (module M00793, partly present)
1. D-Glucose 1-phosphate => dTDP-glucose. dTTP + D-Glucose 1-phosphate <=> Diphosphate + dTDP-glucose (R02328, EC 2.7.7.24). Catalysed by glucose-1-phosphate thymidylyltransferase: DVA86_32315, DVA86_34710.
2. dTDP-glucose => dTDP-4-oxo-6-deoxy-D-glucose. dTDP-glucose <=> dTDP-4-oxo-6-deoxy-D-glucose + H2O (R06513, EC 4.2.1.46). Catalysed by dTDP-glucose 4,6-dehydratase: rfbB (DVA86_32310), rfbB (DVA86_34715).
3. dTDP-4-oxo-6-deoxy-D-glucose => dTDP-4-dehydro-beta-L-rhamnose. Reaction R06514. No gene is listed for this step.
4. dTDP-4-dehydro-beta-L-rhamnose => dTDP-L-rhamnose. Reaction R02777. No gene is listed for this step.

## Further reactions
- UDP-glucose => UDP-glucuronate. UDP-glucose + H2O + 2 NAD+ <=> UDP-glucuronate + 2 NADH + 2 H+ (R00286, EC 1.1.1.22). Catalysed by UDPglucose 6-dehydrogenase: DVA86_15810.
- N-Acetyl-D-mannosamine 6-phosphate <=> N-Acetylneuraminate 9-phosphate. N-Acetylneuraminate 9-phosphate + Orthophosphate <=> N-Acetyl-D-mannosamine 6-phosphate + Phosphoenolpyruvate + H2O (R04435, EC 2.5.1.56). Catalysed by N-acetylneuraminate synthase: DVA86_26905.
- Sedoheptulose 7-phosphate <=> D-glycero-beta-D-manno-Heptose 7-phosphate (R05645, EC 5.3.1.28). Catalysed by D-sedoheptulose 7-phosphate isomerase: DVA86_02305.
- UDP-N-acetyl-alpha-D-glucosamine => UDP-N-acetyl-2-amino-2-deoxy-D-glucuronate. UDP-N-acetyl-alpha-D-glucosamine + 2 NAD+ + H2O <=> UDP-N-acetyl-2-amino-2-deoxy-D-glucuronate + 2 NADH + 2 H+ (R00421, EC 1.1.1.136). Catalysed by UDP-N-acetyl-D-glucosamine dehydrogenase: DVA86_26160, DVA86_32215.
- Sedoheptulose 7-phosphate <=> D-glycero-alpha-D-manno-Heptose 7-phosphate (R09769, EC 5.3.1.28). Catalysed by D-sedoheptulose 7-phosphate isomerase: DVA86_02305.
- N-Acetyl-D-mannosamine => N-Acetylneuraminate. N-Acetylneuraminate + Orthophosphate <=> N-Acetyl-D-mannosamine + Phosphoenolpyruvate + H2O (R01804, EC 2.5.1.56). Catalysed by N-acetylneuraminate synthase: DVA86_26905.
- D-Mannose 1-phosphate <=> GDP-mannose. GTP + D-Mannose 1-phosphate <=> Diphosphate + GDP-mannose (R00885, EC 2.7.7.13). Catalysed by mannose-1-phosphate guanylyltransferase: DVA86_15745; mannose-1-phosphate guanylyltransferase / phosphomannomutase: DVA86_19045.
- D-Glucose 1-phosphate <=> UDP-glucose. UTP + D-Glucose 1-phosphate <=> Diphosphate + UDP-glucose (R00289, EC 2.7.7.9). Catalysed by UTP--glucose-1-phosphate uridylyltransferase: galU (DVA86_23735).
- N-Acetyl-alpha-D-glucosamine 1-phosphate => UDP-N-acetyl-alpha-D-glucosamine. UTP + N-Acetyl-alpha-D-glucosamine 1-phosphate <=> Diphosphate + UDP-N-acetyl-alpha-D-glucosamine (R00416, EC 2.7.7.23). Catalysed by bifunctional UDP-N-acetylglucosamine pyrophosphorylase / glucosamine-1-phosphate N-acetyltransferase: DVA86_31965.

## Modules complete in this genome
- GDP-L-Fuc biosynthesis, GDP-Man => GDP-L-Fuc (M01016)
